Oxidative phosphorylation in Sphingomonas leidyi

Class: Energy metabolism. Proteins placed by automatic annotation (unreviewed entries).

Member: cytochrome-c oxidase (EC 7.1.1.9). Genes: FHR20_003038 (A0A7X5V2C3)
  4 Fe(II)-[cytochrome c] + O2 + 8 H(+)(in) = 4 Fe(III)-[cytochrome c] + 2 H2O + 4 H(+)(out) [RHEA:11436]
